Gluconeogenesis in Clostridium tetani E88 Massachusetts

Genome GCF_000007625.1 (Clostridia); 2 of 6 orthologous groups present.

- PpsA, Phosphoenolpyruvate synthase/pyruvate phosphate dikinase (COG0574; EC 2.7.9.1;EC 2.7.9.2): CTC_RS10330 (WP_011100176.1, 877 aa)
- FbpC, Fructose-1,6-bisphosphatase (COG3855; EC 3.1.3.11): CTC_RS03020 (WP_011098885.1, 662 aa)
Not found in this genome: PckA (COG1866), PckG (COG1274), Fbp (COG0158), SuhB (COG0483)
